Pectin degradation in Roseivivax sediminis

Class: Glycan metabolism. Proteins placed by automatic annotation (unreviewed entries).

Sub-pathway: 2-dehydro-3-deoxy-D-gluconate from pectin
Step 4 of 5: 5-dehydro-4-deoxy-D-glucuronate isomerase (EC 5.3.1.17). Genes: kduI (SAMN04515678_11293, A0A1I2C373)
  5-dehydro-4-deoxy-D-glucuronate = 3-deoxy-D-glycero-2,5-hexodiulosonate [RHEA:23896]
